# Autophagy - animal - Leishmania major
KEGG pathway lma04140
Organism: Leishmania major (Eukaryotes > Protists > Euglenozoa > Kinetoplasts)
Projected from a reference pathway through KEGG orthologs, so not all of it need apply to this organism.
Class: Cellular Processes > Transport and catabolism

[Interactions and regulation (reference wiring, genes placed by orthology)]
* ATG4.1 activates ATG8.
* Phosphatidylethanolamine binds ATG8.

[Genes]
* ATG8 (LMJF_19_1630): putative ATG8/AUT7/APG8/PAZ2 [K08341]
* ATG4.1 (LMJF_32_3890): putative AUT2/APG4/ATG4 cysteine peptidase [K08342; EC 3.4.22.-]

[Compounds on the reference map, across all species]
Phosphatidylethanolamine; 3-Methyladenine; 1-Phosphatidyl-D-myo-inositol; 1-Phosphatidyl-1D-myo-inositol 3-phosphate; Wortmannin
